# Cytokine-cytokine receptor interaction - Alligator mississippiensis (American alligator)
KEGG pathway amj04060
Organism: Alligator mississippiensis (American alligator) (Eukaryotes > Animals > Reptiles > Crocodylia)
The steps and any description are KEGG's general ones. This genome's genes are matched to them by orthology.
Class: Environmental Information Processing > Signaling molecules and interaction

Cytokines are soluble extracellular proteins or glycoproteins that are crucial intercellular regulators and mobilizers of cells engaged in innate as well as adaptive inflammatory host defenses, cell growth, differentiation, cell death, angiogenesis, and development and repair processes aimed at the restoration of homeostasis. Cytokines are released by various cells in the body, usually in response to an activating stimulus, and they induce responses through binding to specific receptors on the cell surface of target cells. Cytokines can be grouped by structure into different families and their receptors can likewise be grouped.

Interactions and regulation (reference wiring, genes placed by orthology):
Key: -> activation, -| inhibition, => induced expression, =| repressed expression, --- binding, -+- dissociation, ..> indirect effect, -/- lost interaction, ... state change.
IL6 -> the complex of IL6ST + IL6R
102570269 [IFNA]/109281289 [IFNA] -> the complex of IFNAR2 + IFNAR1
TNF -> TNFRSF1A; TNFRSF1B
CCL19 -> ACKR4; CCR7
CCL21/102562150 [CCL21] -> ACKR4; CCR7
102575527 [CCL3]/102575294 [CCL3] -> CCR2/CCR5
CCL38A.5/CCL4/102565199 [CCL4] -> CCR2/CCR5
IL8L1 group (IL8L1, IL8, CXCL8, 102567713 [IL8]) -> CXCR1
IL11 -> the complex of IL11RA + IL6ST
IL12A/IL12B/106737635 [IL12B] -> the complex of IL12RB2 + IL12RB1
IL23A -> the complex of IL12RB1 + IL23R
IFNG -> the complex of IFNGR2 + IFNGR1
TNFSF14 -> TNFRSF6B
FASLG -> TNFRSF6B; FAS
TGFB1 is linked to the complex of TGFBR1 + TGFBR2/102573702 [TGFBR2] (relation type not given)
TGFB2 is linked to the complex of TGFBR1 + TGFBR2/102573702 [TGFBR2] (relation type not given)
TGFB3 is linked to the complex of TGFBR1 + TGFBR2/102573702 [TGFBR2] and the complex of ACVRL1 + TGFBR2/102573702 [TGFBR2] (relation type not given)
BMP2/ADMP/102575698 [BMP2] -> the complex of BMPR1A + ACVR2A; the complex of BMPR1A + ACVR2B; the complex of BMPR1A + BMPR2; the complex of ACVR2A + BMPR1B; the complex of BMPR1B + ACVR2B; the complex of BMPR2 + BMPR1B
BMP4 -> the complex of BMPR1A + ACVR2A; the complex of BMPR1A + ACVR2B; the complex of BMPR1A + BMPR2; the complex of ACVR2A + BMPR1B; the complex of BMPR1B + ACVR2B; the complex of BMPR2 + BMPR1B
GDF5 -> the complex of BMPR1A + ACVR2A; the complex of BMPR1A + ACVR2B; the complex of BMPR1A + BMPR2; the complex of ACVR2A + BMPR1B; the complex of BMPR1B + ACVR2B; the complex of BMPR2 + BMPR1B
GDF6 -> the complex of BMPR1A + ACVR2A; the complex of BMPR1A + ACVR2B; the complex of BMPR1A + BMPR2; the complex of ACVR2A + BMPR1B; the complex of BMPR1B + ACVR2B; the complex of BMPR2 + BMPR1B
CCL17 -> CCR4
102564969 [CCL5] -> CCR4; CCR2/CCR5
CXCL10/102569407 [CXCL10] -> CXCR3
102576476 [CXCL11] -> CXCR3
109280876 [IL9] -> the complex of 106737976 [IL9R] + IL2RG
IL15 -> the complex of IL15RA + IL2RG + IL2RB
IL21 -> the complex of IL21R + IL2RG
IL27/EBI3 -> the complex of IL27RA + IL6ST
IL1B/102575353 [IL1B] -> the complex of IL1RAP + IL1R1; IL1R2
IL36RN/106737377 [IL36RN] -> the complex of IL1RAP + IL36R
TNFSF15 -> TNFRSF6B
TNFSF10 -> TNFRSF10B/TNFRSFA
GDF2 is linked to the complex of ACVRL1 + ACVR2A and the complex of ACVRL1 + BMPR2 (relation type not given)
BMP10 is linked to the complex of ACVRL1 + ACVR2A and the complex of ACVRL1 + BMPR2 (relation type not given)
INHA is linked to ACVR2A and ACVR2B (relation type not given)
BMP3 is linked to ACVR2B (relation type not given)
GDF7 -> the complex of BMPR1A + ACVR2A; the complex of BMPR1A + ACVR2B; the complex of BMPR1A + BMPR2; the complex of ACVR2A + BMPR1B; the complex of BMPR1B + ACVR2B; the complex of BMPR2 + BMPR1B
BMP15 -> the complex of BMPR2 + BMPR1B
CXCL13/102558077 [CXCL13] -> CXCR3; CXCR5
CXCL12 -> CXCR4; ACKR3
CLCF1 -> the complex of CNTFR + LIFR + IL6ST
CNTF -> the complex of CNTFR + LIFR + IL6ST
CTF1 -> the complex of LIFR + IL6ST
LIF/109284674 [LIF] -> the complex of LIFR + IL6ST
IL1RN -> the complex of IL1RAP + IL36R
IL18 -> the complex of IL18RAP + IL18R1
EDA -> EDAR
EDA -> EDA2R
NGF -> NGFR/102568202 [NGFR]
GDF10 is linked to the complex of ACVR1B + ACVR2A (relation type not given)
GDF11 is linked to the complex of TGFBR1 + ACVR2A, the complex of TGFBR1 + ACVR2B, the complex of ACVR1B + ACVR2A and the complex of ACVR1B + ACVR2B (relation type not given)
TNFSF11 -> TNFRSF11B; TNFRSF11A
TNFSF8 -> TNFRSF8
INHBA is linked to the complex of ACVR1B + ACVR2A and the complex of ACVR1B + ACVR2B (relation type not given)
INHBB is linked to the complex of ACVR1B + ACVR2A, the complex of ACVR1B + ACVR2B, the complex of ACVR1C + ACVR2A and the complex of ACVR1C + ACVR2B (relation type not given)
GDF1 is linked to the complex of ACVR1B + ACVR2A, the complex of ACVR1B + ACVR2B, the complex of ACVR1C + ACVR2A and the complex of ACVR1C + ACVR2B (relation type not given)
NODAL is linked to the complex of ACVR1B + ACVR2A, the complex of ACVR1B + ACVR2B, the complex of ACVR1C + ACVR2A and the complex of ACVR1C + ACVR2B (relation type not given)
MSTN -> the complex of TGFBR1 + ACVR2B; the complex of ACVR1B + ACVR2B
BMP5 -> the complex of ACVR2A + ACVR1/102559894 [ACVR1]; the complex of ACVR1/102559894 [ACVR1] + ACVR2B; the complex of BMPR2 + ACVR1/102559894 [ACVR1]; the complex of BMPR1A + ACVR2A; the complex of BMPR1A + ACVR2B; the complex of BMPR1A + BMPR2; the complex of BMPR1B + ACVR2A; the complex of BMPR1B + ACVR2B; the complex of BMPR2 + BMPR1B
BMP6 -> the complex of ACVR2A + ACVR1/102559894 [ACVR1]; the complex of ACVR1/102559894 [ACVR1] + ACVR2B; the complex of BMPR2 + ACVR1/102559894 [ACVR1]; the complex of BMPR1A + ACVR2A; the complex of BMPR1A + ACVR2B; the complex of BMPR1A + BMPR2; the complex of BMPR1B + ACVR2A; the complex of BMPR1B + ACVR2B; the complex of BMPR2 + BMPR1B
BMP7 -> the complex of ACVR2A + ACVR1/102559894 [ACVR1]; the complex of ACVR1/102559894 [ACVR1] + ACVR2B; the complex of BMPR2 + ACVR1/102559894 [ACVR1]; the complex of BMPR1A + ACVR2A; the complex of BMPR1A + ACVR2B; the complex of BMPR1A + BMPR2; the complex of BMPR1B + ACVR2A; the complex of BMPR1B + ACVR2B; the complex of BMPR2 + BMPR1B
BMP8A -> the complex of ACVR2A + ACVR1/102559894 [ACVR1]; the complex of ACVR1/102559894 [ACVR1] + ACVR2B; the complex of BMPR2 + ACVR1/102559894 [ACVR1]; the complex of BMPR1A + ACVR2A; the complex of BMPR1A + ACVR2B; the complex of BMPR1A + BMPR2; the complex of BMPR1B + ACVR2A; the complex of BMPR1B + ACVR2B; the complex of BMPR2 + BMPR1B
XCL1 -> XCR1
IL10 -> the complex of IL10RB + IL10RA
IL17A -> IL17RA
IL17B -> IL17RB
IL17C -> IL17RE
CD40LG -> CD40
109283429 [TNFSF9] -> TNFRSF9
GDF9 is linked to the complex of ACVR1B + BMPR2 (relation type not given)
CCL28 -> CCR10
CCL20/106737148 [CCL20] -> CCR6
CX3CL1 -> CX3CR1
EPO -> EPOR
102576793 [GH] -> GHR
PRL -> PRLR
THPO -> MPL
IL19/102557710 [IL20] -> the complex of IL20RA + IL20RB; the complex of IL22RA1 + IL20RB
IL22 -> the complex of IL10RB + IL22RA1
IL26 -> the complex of IL20RA + IL10RB
IL16 -> CD4
TNFSF12 -> TNFRSF17; TNFRSF13B
TNFSF13B -> TNFRSF17; TNFRSF13B; TNFRSF13C
AMH is linked to the complex of ACVR1/102559894 [ACVR1] + AMHR2 and the complex of BMPR1A + AMHR2 (relation type not given)
CSF3 -> CSF3R
LEP -> LEPR
106737492 [IFNL2_3] -> the complex of IL10RB + IFNLR1
IL34 -> CSF1R
CSF1 -> CSF1R

Genes:
CCL19 (102568044): C-C motif chemokine 19 [K05512]
102562150: C-C motif chemokine 19-like [K16062]
CCL21 (102568280): C-C motif chemokine 21 [K16062]
102575527: C-C motif chemokine 3 [K05408]
102575294: C-C motif chemokine 4 [K05408]
CCL38A.5 (102565435): C-C motif chemokine 4 [K12964]
102565199: C-C motif chemokine 4 [K12964]
CCL4 (102565664): C-C motif chemokine 4 homolog [K12964]
CCL17 (102565188): C-C motif chemokine ligand 17 [K21083]
102564969: C-C motif chemokine 5 [K12499]
CCL28 (102561406): C-C motif chemokine ligand 28 [K05513]
106737148: C-C motif chemokine 20-like [K14625]
CCL20 (102557837): C-C motif chemokine 20 [K14625]
IL8L1 (102568190): interleukin-8 [K10030]
102567713: interleukin-8-like [K10030]
IL8 (102574675): interleukin-8 [K10030]
CXCL8 (102567477): interleukin-8 [K10030]
102569407: C-X-C motif chemokine 10 [K12671]
CXCL10 (102569643): C-X-C motif chemokine 10 [K12671]
102576476: C-X-C motif chemokine 11 [K12672]
CXCL13 (102558461): interleukin-8 [K10032]
102558077: permeability factor 2-like [K10032]
CXCL12 (102570463): C-X-C motif chemokine ligand 12 [K10031]
CXCL14 (102568439): C-X-C motif chemokine ligand 14 [K10033]
XCL1 (102562887): lymphotactin [K05507]
CX3CL1 (102564956): C-X3-C motif chemokine ligand 1 [K05508]
109280876: interleukin-9-like [K05432]
IL15 (102574944): interleukin 15 [K05433]
IL21 (109284804): interleukin 21 [K05434]
EPO (106738663): erythropoietin [K05437]
102576793: somatotropin [K05438]
PRL (102574258): prolactin [K05439]
THPO (102558692): thrombopoietin [K06854]
CSF3 (102564831): colony stimulating factor 3 [K05423]
LEP (102576392): leptin [K05424]
IL6 (102567649): interleukin 6 [K05405]
IL11 (102572323): interleukin 11 [K05417]
IL12A (102576541): interleukin 12A [K05406]
106737635: interleukin-12 subunit beta [K05425]
IL12B (102568125): interleukin 12B [K05425]
IL23A (106737722): interleukin 23 subunit alpha [K05426]
IL27 (106739389): interleukin 27 [K22629]
EBI3 (102562295): Epstein-Barr virus induced 3 [K24476]
CLCF1 (102565649): cardiotrophin-like cytokine factor 1 [K05421]
CNTF (102557789): ciliary neurotrophic factor [K05420]
CTF1 (102575521): cardiotrophin 1 [K24382]
109284674: leukemia inhibitory factor-like [K05419]
LIF (102568631): leukemia inhibitory factor [K05419]
IL10 (102569168): interleukin 10 [K05443]
IL19 (102557930): interleukin-20 [K22667]
102557710: interleukin-20 [K22667]
IL22 (102563114): interleukin 22 [K05445]
IL26 (109284099): interleukin 26 [K05446]
106737492: interferon lambda-3-like [K22669]
102570269: interferon alpha-7-like [K05414]
109281289: interferon type B-like [K05414]
IFNG (102563354): interferon gamma [K04687]
IL1B (102570262): interleukin-1 beta [K04519]
102575353: uncharacterized LOC102575353 [K04519]
IL36RN (106738033): interleukin 36 receptor antagonist [K05483]
106737377: interleukin-36 receptor antagonist protein [K05483]
IL1RN (102574940): interleukin-1 family member 10 [K05488]
IL18 (102569730): interleukin 18 [K05482]
IL17A (102564724): interleukin-17F [K05494]
IL17B (102576338): interleukin 17B [K05490]
IL17C (102558231): interleukin 17C [K05491]
IL17D (109281816): interleukin 17D [K05492]
IL17D (102575791): interleukin-17D [K05492]
IL16 (102568189): interleukin 16 [K22628]
IL34 (102571592): interleukin 34 [K22633]
CSF1 (102560814): colony stimulating factor 1 [K05453]
TNF (102569751): tumor necrosis factor [K03156]
TNFSF14 (102561624): tumor necrosis factor superfamily member 14 [K05477]
FASLG (102564044): Fas ligand [K04389]
TNFSF15 (102564238): tumor necrosis factor superfamily member 15 [K05478]
TNFSF10 (102576971): tumor necrosis factor superfamily member 10 [K04721]
EDA (102559134): ectodysplasin A [K05480]
NGF (102568830): nerve growth factor [K02582]
TNFSF11 (102559854): tumor necrosis factor superfamily member 11 [K05473]
TNFSF8 (102564011): tumor necrosis factor superfamily member 8 [K05471]
CD40LG (102575281): CD40 ligand [K03161]
109283429: uncharacterized LOC109283429 [K05472]
TNFSF12 (102571923): tumor necrosis factor ligand superfamily member 13 [K05475]
TNFSF13B (102570395): tumor necrosis factor superfamily member 13b [K05476]
TGFB1 (102567067): transforming growth factor beta 1 [K13375]
TGFB2 (102562163): transforming growth factor beta 2 [K13376]
TGFB3 (102563668): transforming growth factor beta 3 [K13377]
GDF2 (102566569): growth differentiation factor 2 [K05503]
BMP10 (102566144): bone morphogenetic protein 10 [K22670]
INHA (102572003): inhibin alpha subunit [K05500]
BMP3 (102570569): bone morphogenetic protein 3 [K05496]
GDF10 (102567486): growth differentiation factor 10 [K22674]
GDF11 (102558719): growth differentiation factor 11 [K22679]
MSTN (102566354): myostatin [K05497]
INHBA (102567355): inhibin beta A subunit [K04667]
INHBB (102573510): inhibin beta B subunit [K22687]
GDF1 (102576145): growth differentiation factor 1 [K05495]
NODAL (102575762): nodal growth differentiation factor [K04666]
GDF9 (102559778): growth differentiation factor 9 [K22673]
109283984: inhibin beta C chain-like [K22688]
AMH (102568833): anti-Mullerian hormone [K04665]
BMP2 (102564323): bone morphogenetic protein 2 [K21283]
102575698: bone morphogenetic protein 2 [K21283]
ADMP (102574161): bone morphogenetic protein 2 [K21283]
BMP4 (102573848): bone morphogenetic protein 4 [K04662]
GDF5 (102560025): growth differentiation factor 5 [K04664]
GDF6 (102571040): growth differentiation factor 6 [K20012]
GDF7 (102576523): growth differentiation factor 7 [K20013]
BMP15 (102570561): bone morphogenetic protein 15 [K05498]
BMP5 (106736629): bone morphogenetic protein 5 [K04663]
BMP6 (102573750): bone morphogenetic protein 6 [K16620]
BMP7 (102562900): bone morphogenetic protein 7 [K16621]
BMP8A (102559054): bone morphogenetic protein 8A [K16622]
102566043: C-C chemokine receptor type 8-like [K04183]
CCR8 (102576446): C-C chemokine receptor type 8 [K04183]
CCR9 (102566284): C-C chemokine receptor type 9 [K04184]
ACKR4 (102562354): atypical chemokine receptor 4 [K04186]
CCR7 (102569160): C-C motif chemokine receptor 7 [K04182]
CCR4 (102575980): C-C motif chemokine receptor 4 [K04179]
CCR2 (102564647): C-C chemokine receptor type 2 [K04180]
CCR5 (102564413): C-C chemokine receptor type 5 [K04180]
CCR10 (102566715): C-C motif chemokine receptor 10 [K04185]
CCR6 (102562223): C-C motif chemokine receptor 6 [K04181]
CXCR1 (102574892): C-X-C chemokine receptor type 2 [K05050]
CXCR3 (102572279): C-X-C motif chemokine receptor 3 [K04188]
CXCR5 (102570638): C-X-C motif chemokine receptor 5 [K04190]
CXCR4 (102568735): C-X-C motif chemokine receptor 4 [K04189]
ACKR3 (102574735): atypical chemokine receptor 3 [K04304]
XCR1 (106737401): X-C motif chemokine receptor 1 [K04193]
CX3CR1 (102576211): C-X3-C motif chemokine receptor 1 [K04192]
IL2RA (106737583): interleukin-2 receptor subunit alpha [K05068]
IL2RB (102571730): interleukin 2 receptor subunit beta [K05069]
IL2RG (102575498): interleukin 2 receptor subunit gamma [K05070]
IL4R (102563749): interleukin 4 receptor [K05071]
IL7R (102558184): interleukin 7 receptor [K05072]
106737976: interleukin-9 receptor-like [K05073]
IL15RA (102565439): interleukin 15 receptor subunit alpha [K05074]
IL21R (102563981): interleukin 21 receptor [K05075]
CRLF2 (106737839): cytokine receptor-like factor 2 [K05078]
CSF2RB (102572643): cytokine receptor common subunit beta [K04738]
CSF2RB (102572408): cytokine receptor common subunit beta [K04738]
102569402: cytokine receptor common subunit beta [K04738]
IL5RA (102574352): interleukin 5 receptor subunit alpha [K05067]
CSF2RA (102557808): granulocyte-macrophage colony-stimulating factor receptor subunit alpha [K05066]
102558040: granulocyte-macrophage colony-stimulating factor receptor subunit alpha [K05066]
IL13RA1 (102567463): interleukin 13 receptor subunit alpha 1 [K05076]
IL13RA2 (102571398): interleukin 13 receptor subunit alpha 2 [K05077]
EPOR (102559844): erythropoietin receptor [K05079]
GHR (102559799): growth hormone receptor [K05080]
PRLR (102557950): prolactin receptor [K05081]
MPL (102573006): MPL proto-oncogene, thrombopoietin receptor [K05082]
CSF3R (102560832): granulocyte colony-stimulating factor receptor [K05061]
LEPR (102567366): leptin receptor [K05062]
IL6R (102569548): interleukin 6 receptor [K05055]
IL6ST (102559273): interleukin 6 signal transducer [K05060]
IL11RA (102568502): interleukin 11 receptor subunit alpha [K05056]
IL12RB1 (106737527): interleukin 12 receptor subunit beta 1 [K05063]
IL12RB2 (102576733): interleukin 12 receptor subunit beta 2 [K05064]
IL23R (102576962): interleukin 23 receptor [K05065]
IL27RA (102563654): interleukin-27 receptor subunit alpha [K19598]
IL31RA (102559506): interleukin 31 receptor A [K22630]
CNTFR (102567806): ciliary neurotrophic factor receptor [K05059]
LIFR (102570614): leukemia inhibitory factor receptor alpha [K05058]
OSMR (102558810): oncostatin M receptor [K05057]
IL10RA (102573409): interleukin 10 receptor subunit alpha [K05134]
IL10RB (102566821): interleukin 10 receptor subunit beta [K05135]
IL20RA (102561778): interleukin 20 receptor subunit alpha [K05136]
IL20RB (102569524): interleukin 20 receptor subunit beta [K05137]
IL22RA1 (102573263): interleukin 22 receptor subunit alpha 1 [K05138]
IFNLR1 (102573501): interferon lambda receptor 1 [K05140]
IFNAR1 (102567201): interferon alpha and beta receptor subunit 1 [K05130]
IFNAR2 (102566586): interferon alpha and beta receptor subunit 2 [K05131]
IFNGR1 (102566228): interferon gamma receptor 1 [K05132]
IFNGR2 (102568595): interferon gamma receptor 2 [K05133]
IL1R1 (102558564): interleukin-1 receptor type 1 [K04386]
IL1RAP (102567774): interleukin 1 receptor accessory protein [K04723]
IL1R2 (102558781): interleukin 1 receptor type 2 [K04387]
IL36R (102558330): interleukin-1 receptor-like 2 [K05172]
IL18R1 (102560330): interleukin 18 receptor 1 [K05173]
IL18RAP (102560095): interleukin 18 receptor accessory protein [K05174]
IL33R (102560559): interleukin 1 receptor like 1 [K05171]
IL17RA (102575286): interleukin 17 receptor A [K05164]
IL17RB (102562665): interleukin 17 receptor B [K05165]
IL17RE (102567050): interleukin 17 receptor E [K05168]
CD4 (102572958): CD4 molecule [K06454]
CSF1R (102565932): colony stimulating factor 1 receptor [K05090; EC 2.7.10.1]
TNFRSF1A (102560352): TNF receptor superfamily member 1A [K03158]
TNFRSF1B (102576216): TNF receptor superfamily member 1B [K05141]
TNFRSF6B (102566166): TNF receptor superfamily member 6b [K05143]
FAS (102562734): Fas cell surface death receptor [K04390]
TNFRSF10B (106737553): tumor necrosis factor receptor superfamily member 10A [K04722]
TNFRSFA (102562497): tumor necrosis factor receptor superfamily member 6 [K04722]
TNFRSF21 (102561122): TNF receptor superfamily member 21 [K05157]
EDAR (102558082): ectodysplasin A receptor [K05162]
EDA2R (102577344): ectodysplasin A2 receptor [K05163]
NGFR (102574002): nerve growth factor receptor [K02583]
102568202: tumor necrosis factor receptor superfamily member 16-like [K02583]
TNFRSF11B (102565506): TNF receptor superfamily member 11b [K05148]
TNFRSF11A (102575500): TNF receptor superfamily member 11a [K05147]
TNFRSF8 (102576047): TNF receptor superfamily member 8 [K05145]
CD40 (102563086): CD40 molecule [K03160]
TNFRSF9 (102557646): TNF receptor superfamily member 9 [K05146]
TNFRSF4 (109284697): TNF receptor superfamily member 4 [K05142]
TNFRSF18 (102571986): TNF receptor superfamily member 18 [K05154]
TNFRSF17 (102571287): TNF receptor superfamily member 17 [K05153]
TNFRSF13B (102560638): TNF receptor superfamily member 13B [K05150]
TNFRSF13C (102561983): TNF receptor superfamily member 13C [K05151]
106737875: tumor necrosis factor receptor superfamily member 19 [K05155]
RELT (102558164): RELT tumor necrosis factor receptor [K05156]
RELL2 (102574308): RELT like 2 [K26541]
RELL1 (102565190): RELT like 1 [K26541]
TGFBR1 (102568992): transforming growth factor beta receptor 1 [K04674; EC 2.7.11.30]
TGFBR2 (102567839): transforming growth factor beta receptor 2 [K04388; EC 2.7.11.30]
102573702: TGF-beta receptor type-2 [K04388; EC 2.7.11.30]
ACVRL1 (102572013): activin A receptor like type 1 [K13594; EC 2.7.11.30]
ACVR2A (102562921): activin A receptor type 2A [K04670; EC 2.7.11.30]
BMPR2 (102577319): bone morphogenetic protein receptor type 2 [K04671; EC 2.7.11.30]
ACVR2B (102568461): activin A receptor type 2B [K13596; EC 2.7.11.30]
ACVR1B (102572242): activin A receptor type 1B [K13567; EC 2.7.11.30]
ACVR1C (106736618): activin A receptor type 1C [K13568; EC 2.7.11.30]
102559894: activin receptor type-1-like [K04675; EC 2.7.11.30]
ACVR1 (102569539): activin A receptor type 1 [K04675; EC 2.7.11.30]
AMHR2 (102558116): anti-Mullerian hormone receptor type 2 [K04672; EC 2.7.11.30]
BMPR1A (106737143): bone morphogenetic protein receptor type 1A [K04673; EC 2.7.11.30]
BMPR1B (102561072): bone morphogenetic protein receptor type 1B [K13578; EC 2.7.11.30]
